Coenzyme F0 biosynthesis in Kribbella solani

Class: Cofactor biosynthesis. Proteins placed by automatic annotation (unreviewed entries).

Member: 5-amino-6-(D-ribitylamino)uracil--L-tyrosine 4-hydroxyphenyl transferase (EC 2.5.1.147); 7,8-didemethyl-8-hydroxy-5-deazariboflavin synthase (EC 4.3.1.32). Genes: HDA44_005896 (A0A841E0L7)
  5-amino-6-(D-ribitylamino)uracil + L-tyrosine + S-adenosyl-L-methionine = 5-amino-5-(4-hydroxybenzyl)-6-(D-ribitylimino)-5,6-dihydrouracil + 2-iminoacetate + 5'-deoxyadenosine + L-methionine + H(+) [RHEA:55200]
  5-amino-5-(4-hydroxybenzyl)-6-(D-ribitylimino)-5,6-dihydrouracil + S-adenosyl-L-methionine = 7,8-didemethyl-8-hydroxy-5-deazariboflavin + 5'-deoxyadenosine + L-methionine + NH4(+) + H(+) [RHEA:55204]
